# Two-component system - Rhodothermus marinus DSM 4252
KEGG pathway rmr02020
Organism: Rhodothermus marinus DSM 4252 (Prokaryotes > Bacteria > Rhodothermota > Rhodothermus)
Genes are placed on KEGG's reference pathway by orthology. The organism may not use every step.
Class: Environmental Information Processing > Signal transduction

Two-component signal transduction systems enable bacteria to sense, respond, and adapt to changes in their environment or in their intracellular state. Each two-component system consists of a sensor protein-histidine kinase (HK) and a response regulator (RR). In the prototypical two-component pathway, the sensor HK phosphorylates its own conserved His residue in response to a signal(s) in the environment. Subsequently, the phosphoryl group of HK is transferred onto a specific Asp residue on the RR. The activated RR can then effect changes in cellular physiology, often by regulating gene expression. Two-component pathways thus often enable cells to sense and respond to stimuli by inducing changes in transcription.

## Interactions and regulation (reference wiring, genes placed by orthology)
Orthophosphate is linked to Rmar_2670 [phoR] (relation type not given).
Rmar_2670 [phoR] activates Rmar_0614 [phoB]/Rmar_1501 [phoB]/Rmar_1173 [phoB] and Rmar_2671 [phoB1] by phosphorylation.
Rmar_0614 [phoB]/Rmar_1501 [phoB]/Rmar_1173 [phoB] induces expression of Rmar_1241 [ALP]/Rmar_0524 [ALP].
Rmar_2671 [phoB1] induces expression of Rmar_1241 [ALP]/Rmar_0524 [ALP] and Rmar_1400 [phoD].
Rmar_0607 [atoC] induces expression of Rmar_1470 [ACAT]/Rmar_1531 [ACAT].
The complex of Rmar_0773 [cheA] + Rmar_0071 [mcp] group (Rmar_0071 [mcp], Rmar_2782 [mcp], Rmar_2177 [mcp], Rmar_2870 [mcp], Rmar_1624 [mcp]) + Rmar_0779 [cheW] activates Rmar_0775 [cheY]/Rmar_0776 [cheY]/Rmar_2244 [cheY] and Rmar_0772 [cheB] by phosphorylation.
Rmar_0772 [cheB] inhibits Rmar_0071 [mcp] group by demethylation.
Rmar_0777 [cheR] activates Rmar_0071 [mcp] group by methylation.
Oxygen is linked to Rmar_2228 [fixL] (relation type not given).

## Genes
Rmar_2670: histidine kinase [K07636; EC 2.7.13.3]
Rmar_0614: putative two component transcriptional regulator, winged helix family [K07657]
Rmar_1501: response regulator receiver protein [K07657]
Rmar_1173: response regulator receiver protein [K07657]
Rmar_2671: two component transcriptional regulator, winged helix family [K07658]
Rmar_1241: Alkaline phosphatase [K01077; EC 3.1.3.1]
Rmar_0524: Alkaline phosphatase [K01077; EC 3.1.3.1]
Rmar_1400: phosphodiesterase/alkaline phosphatase D [K01113; EC 3.1.3.1]
Rmar_1829: phosphate binding protein [K02040]
Rmar_1850: protease Do [K04771; EC 3.4.21.107]
Rmar_2684: 2-alkenal reductase [K04771; EC 3.4.21.107]
Rmar_0747: protease Do [K04771; EC 3.4.21.107]
Rmar_2457: efflux transporter, RND family, MFP subunit [K07798]
Rmar_2458: heavy metal efflux pump, CzcA family [K07787]
Rmar_0803: flagellin domain protein [K02406]
Rmar_0804: flagellin domain protein [K02406]
Rmar_0757: RNA polymerase, sigma 28 subunit, FliA/WhiG [K02405]
Rmar_0771: MotA/TolQ/ExbB proton channel [K02556]
Rmar_1786: cytochrome oxidase assembly [K02259; EC 1.17.99.9]
Rmar_0513: two component transcriptional regulator, winged helix family [K07669]
Rmar_0001: chromosomal replication initiator protein DnaA [K02313]
Rmar_2436: response regulator receiver protein [K07684]
Rmar_2314: histidine kinase [K07678; EC 2.7.13.3]
Rmar_1443: glutamine synthetase, type I [K01915; EC 6.3.1.2]
Rmar_2149: glutamine synthetase catalytic region [K01915; EC 6.3.1.2]
Rmar_0607: two component, sigma54 specific, transcriptional regulator, Fis family [K07714]
Rmar_1470: acetyl-CoA acetyltransferase [K00626; EC 2.3.1.9]
Rmar_1531: acetyl-CoA acetyltransferase [K00626; EC 2.3.1.9]
Rmar_2654: RNA polymerase, sigma 54 subunit, RpoN [K03092]
Rmar_0777: MCP methyltransferase, CheR-type [K00575; EC 2.1.1.80]
Rmar_0071: methyl-accepting chemotaxis sensory transducer [K03406]
Rmar_2782: methyl-accepting chemotaxis sensory transducer [K03406]
Rmar_2177: methyl-accepting chemotaxis sensory transducer [K03406]
Rmar_2870: methyl-accepting chemotaxis sensory transducer [K03406]
Rmar_1624: methyl-accepting chemotaxis sensory transducer [K03406]
Rmar_0779: CheW protein [K03408]
Rmar_0773: CheA signal transduction histidine kinase [K03407; EC 2.7.13.3]
Rmar_0775: response regulator receiver protein [K03413]
Rmar_0776: response regulator receiver protein [K03413]
Rmar_2244: response regulator receiver protein [K03413]
Rmar_0772: response regulator receiver modulated CheB methylesterase [K03412; EC 3.1.1.61, 3.5.1.44]
Rmar_1697: histidine kinase [K13587; EC 2.7.13.3]
Rmar_2228: multi-sensor signal transduction histidine kinase [K14986; EC 2.7.13.3]
Rmar_2587: putative transcriptional regulator, Crp/Fnr family [K10914]
Rmar_2556: putative transcriptional regulator, Crp/Fnr family [K10914]
Rmar_0066: outer membrane efflux protein [K12340]
Rmar_0903: outer membrane efflux protein [K12340]
Rmar_1779: outer membrane efflux protein [K12340]
Rmar_1714: polysaccharide export protein [K01991]
Rmar_2624: polysaccharide export protein [K01991]
Rmar_1355: protein tyrosine phosphatase [K25307; EC 3.1.3.48]
Rmar_2469: Pectinesterase [K01051; EC 3.1.1.11]
Rmar_0025: glycoside hydrolase family 5 [K01179; EC 3.2.1.4]
Rmar_0076: glycoside hydrolase family 9 [K01179; EC 3.2.1.4]
Rmar_2429: transcriptional regulator, LuxR family [K23514]
Rmar_2618: RNA polymerase, sigma-24 subunit, ECF subfamily [K23514]
Rmar_0048: transcriptional regulator, LuxR family [K23514]
Rmar_0049: anti-FecI sigma factor, FecR [K07165]
Rmar_1076: anti-FecI sigma factor, FecR [K07165]
Rmar_0658: anti-FecI sigma factor, FecR [K07165]
Rmar_2317: anti-FecI sigma factor, FecR [K07165]
Rmar_2083: anti-FecI sigma factor, FecR [K07165]
